Organism: Photorhabdus namnaonensis. Proteins placed by automatic annotation (unreviewed entries).

Sub-pathway: dTMP from thymine
Step 1 of 2: thymidine phosphorylase (EC 2.4.2.4); pyrimidine-nucleoside phosphorylase (EC 2.4.2.2). Genes: deoA (Phpb_01857, A0A1B8YJI9)
  thymidine + phosphate = 2-deoxy-alpha-D-ribose 1-phosphate + thymine [RHEA:16037]

Pathway: dTMP biosynthesis via salvage pathway (pyrimidine metabolism) in Photorhabdus namnaonensis.
